One subsystem of AGORA2 Candidatus Dorea massiliensis AP6, a genome-scale metabolic model of Candidatus Dorea massiliensis AP6, version 2.01: 4 reactions and 3 genes.

1. Arginase, EC 3.5.3.1
   L-arginine + H2O -> Ornithine + Urea  (cytosol)
   Genes: BN347_RS03485

2. ornithine carbamoyltransferase, EC 2.1.3.3
   Carbamoyl phosphate + Ornithine <-> L-citrulline + H+ + phosphate  (cytosol)
   Genes: BN347_RS04145

3. L-Glutamate 5-Semialdehyde Dehydratase (Spontaneous)
   L-Glutamate 5-semialdehyde -> 1-Pyrroline-5-carboxylate + H2O + H+  (cytosol)

4. Spermidine Synthase, EC 2.5.1.16
   S-Adenosylmethioninamine + Putrescine -> 5-Methylthioadenosine + H+ + Spermidine  (cytosol)
   Genes: BN347_RS01910

Subsystem: Urea cycle